A KEGG organism pathway
Organism: Streptomyces cadmiisoli (Prokaryotes > Bacteria > Actinomycetota > Streptomyces)
Derived from the reference map by orthology, which does not show that the pathway is active here.

Reaction sequence 1
1. D-Fructose 6-phosphate => D-Glucosamine 6-phosphate. L-Glutamine + D-Fructose 6-phosphate <=> L-Glutamate + D-Glucosamine 6-phosphate (R00768, EC 2.6.1.16). Catalysed by glutamine---fructose-6-phosphate transaminase (isomerizing): DN051_14190, glmS (DN051_16700), glmS (DN051_24610).
2. D-Glucosamine 6-phosphate <=> alpha-D-Glucosamine 1-phosphate. alpha-D-Glucosamine 1-phosphate <=> D-Glucosamine 6-phosphate (R02060, EC 5.4.2.10). Catalysed by phosphoglucosamine mutase: DN051_16715.
3. alpha-D-Glucosamine 1-phosphate => N-Acetyl-alpha-D-glucosamine 1-phosphate. Acetyl-CoA + alpha-D-Glucosamine 1-phosphate <=> CoA + N-Acetyl-alpha-D-glucosamine 1-phosphate (R05332, EC 2.3.1.157). Catalysed by bifunctional UDP-N-acetylglucosamine pyrophosphorylase / glucosamine-1-phosphate N-acetyltransferase: glmU (DN051_22945).
4. N-Acetyl-alpha-D-glucosamine 1-phosphate => UDP-N-acetyl-alpha-D-glucosamine. UTP + N-Acetyl-alpha-D-glucosamine 1-phosphate <=> Diphosphate + UDP-N-acetyl-alpha-D-glucosamine (R00416, EC 2.7.7.23). Catalysed by bifunctional UDP-N-acetylglucosamine pyrophosphorylase / glucosamine-1-phosphate N-acetyltransferase: glmU.
5. UDP-N-acetyl-alpha-D-glucosamine => UDP-N-acetyl-3-(1-carboxyvinyl)-D-glucosamine. Phosphoenolpyruvate + UDP-N-acetyl-alpha-D-glucosamine <=> UDP-N-acetyl-3-(1-carboxyvinyl)-D-glucosamine + Orthophosphate (R00660, EC 2.5.1.7). Catalysed by UDP-N-acetylglucosamine 1-carboxyvinyltransferase: DN051_10905, murA (DN051_23910).
6. UDP-N-acetyl-3-(1-carboxyvinyl)-D-glucosamine => UDP-N-acetylmuramate. UDP-N-acetylmuramate + NAD+ <=> UDP-N-acetyl-3-(1-carboxyvinyl)-D-glucosamine + NADH + H+ (R03191, EC 1.3.1.98). Catalysed by UDP-N-acetylmuramate dehydrogenase: DN051_17035. Alternatively: UDP-N-acetylmuramate + NADP+ <=> UDP-N-acetyl-3-(1-carboxyvinyl)-D-glucosamine + NADPH + H+ (R03192, EC 1.3.1.98). Catalysed by UDP-N-acetylmuramate dehydrogenase: DN051_17035.

Reaction sequence 2
1. alpha-D-Glucose => alpha-D-Glucose 6-phosphate. ATP + alpha-D-Glucose <=> ADP + alpha-D-Glucose 6-phosphate (R01786, EC 2.7.1.2). Catalysed by glucokinase: DN051_09895, DN051_21655, DN051_27750, DN051_33595. Alternatively: Polyphosphate + alpha-D-Glucose <=> Polyphosphate + alpha-D-Glucose 6-phosphate (R02189, EC 2.7.1.63). Catalysed by polyphosphate glucokinase: DN051_14970.
2. alpha-D-Glucose 6-phosphate <=> D-Glucose 1-phosphate. D-Glucose 1-phosphate <=> alpha-D-Glucose 6-phosphate (R00959, EC 5.4.2.2). Catalysed by phosphoglucomutase: DN051_35140.
3. D-Glucose 1-phosphate <=> UDP-glucose. UTP + D-Glucose 1-phosphate <=> Diphosphate + UDP-glucose (R00289, EC 2.7.7.9). Catalysed by UTP--glucose-1-phosphate uridylyltransferase: DN051_05360, galU (DN051_22665).

Reaction sequence 3
1. D-Fructose 6-phosphate <=> D-Mannose 6-phosphate. D-Mannose 6-phosphate <=> D-Fructose 6-phosphate (R00772, EC 5.3.1.8). Catalysed by mannose-6-phosphate isomerase: manA (DN051_23525).
2. D-Mannose 6-phosphate <=> D-Mannose 1-phosphate (R01818, EC 5.4.2.8). Catalysed by phosphomannomutase: DN051_15835, DN051_23510, DN051_36025; mannose-1-phosphate guanylyltransferase / phosphomannomutase: DN051_31845.
3. D-Mannose 1-phosphate <=> GDP-mannose. GTP + D-Mannose 1-phosphate <=> Diphosphate + GDP-mannose (R00885, EC 2.7.7.13). Catalysed by mannose-1-phosphate guanylyltransferase: DN051_23455; mannose-1-phosphate guanylyltransferase / phosphomannomutase: DN051_31845.

Reaction sequence 4
1. alpha-D-Galactose => alpha-D-Galactose 1-phosphate. ATP + alpha-D-Galactose <=> ADP + alpha-D-Galactose 1-phosphate (R01092, EC 2.7.1.6). Catalysed by galactokinase: galK (DN051_22885).
2. alpha-D-Galactose 1-phosphate <=> UDP-alpha-D-galactose. UDP-glucose + alpha-D-Galactose 1-phosphate <=> D-Glucose 1-phosphate + UDP-alpha-D-galactose (R00955, EC 2.7.7.12). Catalysed by UDPglucose--hexose-1-phosphate uridylyltransferase: galT (DN051_22875).

Further reactions
- 1,6-Anhydro-N-acetyl-beta-muramate => N-Acetylmuramic acid 6-phosphate. ATP + 1,6-Anhydro-N-acetyl-beta-muramate + H2O <=> ADP + N-Acetylmuramic acid 6-phosphate (R12755, EC 2.7.1.170). Catalysed by anhydro-N-acetylmuramic acid kinase: DN051_08815.
- UDP-glucose => UDP-glucuronate. UDP-glucose + H2O + 2 NAD+ <=> UDP-glucuronate + 2 NADH + 2 H+ (R00286, EC 1.1.1.22). Catalysed by UDPglucose 6-dehydrogenase: DN051_23385.
- UDP-glucose <=> UDP-alpha-D-galactose (R00291, EC 5.1.3.2). Catalysed by UDP-glucose 4-epimerase: galE (DN051_08570), DN051_17830, galE (DN051_22880), galE (DN051_23690).
- D-Glucosamine 6-phosphate => D-Fructose 6-phosphate. D-Glucosamine 6-phosphate + H2O <=> D-Fructose 6-phosphate + Ammonia (R00765, EC 3.5.99.6). Catalysed by glucosamine-6-phosphate deaminase: nagB (DN051_14195).
- UDP-N-acetyl-alpha-D-glucosamine <=> UDP-N-acetyl-D-mannosamine (R00420, EC 5.1.3.14). Catalysed by UDP-N-acetylglucosamine 2-epimerase (non-hydrolysing): DN051_09015.
- Chitin => N-Acetyl-D-glucosamine. Chitin + H2O <=> N-Acetyl-D-glucosamine + Chitin (R01206, EC 3.2.1.14). Catalysed by chitinase: DN051_13330, DN051_31510.
- N-Acetyl-D-glucosamine 6-phosphate => D-Glucosamine 6-phosphate. N-Acetyl-D-glucosamine 6-phosphate + H2O <=> D-Glucosamine 6-phosphate + Acetate (R02059, EC 3.5.1.25). Catalysed by N-acetylglucosamine-6-phosphate deacetylase: nagA (DN051_21650).
- N-Acetyl-D-glucosamine => N-Acetyl-D-glucosamine 6-phosphate. Protein N(pi)-phospho-L-histidine + N-Acetyl-D-glucosamine <=> Protein histidine + N-Acetyl-D-glucosamine 6-phosphate (R05199, EC 2.7.1.193). Catalysed by sugar PTS system EIIA component: DN051_31815; N-acetylglucosamine PTS system EIICBA or EIICB component: DN051_24135, DN051_24140.
- D-Glucosaminide => D-Glucosamine. D-Glucosamine + D-Glucosaminide <=> D-Glucosaminide + H2O (R01966, EC 3.2.1.165). Catalysed by exo-1,4-beta-D-glucosaminidase: DN051_02655.
- Chitin => Chitobiose. Chitin + H2O <=> Chitobiose + Chitin (R02334, EC 3.2.1.14). Catalysed by chitinase: DN051_13330, DN051_31510.
- Chitobiose => N-Acetyl-D-glucosamine. Chitobiose + H2O <=> 2 N-Acetyl-D-glucosamine (R00022, EC 3.2.1.52). Catalysed by beta-N-acetylhexosaminidase: DN051_14200, DN051_24760; hexosaminidase: DN051_16095, DN051_23940, DN051_24625, DN051_37735.
- N-Acetylmuramic acid 6-phosphate <=> N-Acetyl-D-glucosamine 6-phosphate. (R)-Lactate + N-Acetyl-D-glucosamine 6-phosphate <=> N-Acetylmuramic acid 6-phosphate + H2O (R08555, EC 4.2.1.126). Catalysed by N-acetylmuramic acid 6-phosphate etherase: murQ (DN051_04070), murQ (DN051_21735).
- N-Acetylmuramate => N-Acetylmuramic acid 6-phosphate. N-Acetylmuramate + Protein N(pi)-phospho-L-histidine <=> N-Acetylmuramic acid 6-phosphate + Protein histidine (R08559, EC 2.7.1.192). Catalysed by sugar PTS system EIIA component: DN051_31815.
- alpha-D-Glucose 6-phosphate <=> beta-D-Fructose 6-phosphate (R02740, EC 5.3.1.9). Catalysed by glucose-6-phosphate isomerase: DN051_08960, DN051_28810.
- alpha-D-Glucose 6-phosphate <=> D-Fructose 6-phosphate (R13199, EC 5.3.1.9). Catalysed by glucose-6-phosphate isomerase: DN051_08960, DN051_28810.
- D-Glucose 1-phosphate <=> ADP-glucose. ATP + D-Glucose 1-phosphate <=> Diphosphate + ADP-glucose (R00948, EC 2.7.7.27). Catalysed by glucose-1-phosphate adenylyltransferase: glgC (DN051_07065).
- D-Glucose 1-phosphate => dTDP-glucose. dTTP + D-Glucose 1-phosphate <=> Diphosphate + dTDP-glucose (R02328, EC 2.7.7.24). Catalysed by glucose-1-phosphate thymidylyltransferase: DN051_04205, DN051_05940, rfbA (DN051_13675).
- Arabinan => L-Arabinose. Arabinan + H2O <=> Arabinan + L-Arabinose (R01762, EC 3.2.1.55). Catalysed by alpha-L-arabinofuranosidase: DN051_26330.
- D-Fructose => D-Fructose 6-phosphate. ATP + D-Fructose <=> ADP + D-Fructose 6-phosphate (R00760, EC 2.7.1.4). Catalysed by fructokinase: DN051_28740.
- D-Glucose => alpha-D-Glucose 6-phosphate. Protein N(pi)-phospho-L-histidine + D-Glucose <=> Protein histidine + alpha-D-Glucose 6-phosphate (R02738, EC 2.7.1.199). Catalysed by sugar PTS system EIIA component: DN051_31815.

The pathway described above: Amino sugar and nucleotide sugar metabolism - Streptomyces cadmiisoli
KEGG pathway scad00520
Class: Metabolism > Glycan biosynthesis and metabolism

Modules complete in this genome
- UDP-Glc biosynthesis, Glc => UDP-Glc (M00549)
- UDP-Gal biosynthesis, Gal => UDP-Gal (M00554)
- UDP-GlcNAc biosynthesis, prokaryotes, Fru-6P => UDP-GlcNAc (M00909)
- UDP-MurNAc biosynthesis, Fru-6P => UDP-MurNAc (M00995)
- GDP-Man biosynthesis, Fru-6P => GDP-Man (M01000)
